IMP biosynthesis via salvage pathway in Lacticaseibacillus rhamnosus GG

Class: Purine metabolism. Proteins placed by automatic annotation (unreviewed entries).

Sub-pathway: IMP from hypoxanthine
Step 1 of 1: hypoxanthine phosphoribosyltransferase (EC 2.4.2.8). Genes: LRHM_2413 (A0A809N446)
  IMP + diphosphate = hypoxanthine + 5-phospho-alpha-D-ribose 1-diphosphate [RHEA:17973]
  GMP + diphosphate = guanine + 5-phospho-alpha-D-ribose 1-diphosphate [RHEA:25424]
